D-alanine biosynthesis in Microbulbifer marinus

Class: Amino-acid biosynthesis. Proteins placed by automatic annotation (unreviewed entries).

Sub-pathway: D-alanine from L-alanine
Step 1 of 1: alanine racemase (EC 5.1.1.1). Genes: SAMN05216562_3437 (A0A1H4BTF2)
  L-alanine = D-alanine [RHEA:20249]
